Organism: Cucumis sativus. PlantSEED functional roles with their genes and reactions; genes were assigned by protein similarity to curated Arabidopsis enzymes.

Glycerol-3-phosphate dehydrogenase [NAD+] (EC 1.1.1.8)
  genes: Cucsa.143860.1, Cucsa.018060.1, Cucsa.317660.1, Cucsa.011050.1
  NAD + Glycerol-3-phosphate <=> NADH + H+ + Glycerone-phosphate
Glycerol-3-phosphate acyltransferase (EC 2.3.1.15)
  genes: Cucsa.099550.1, Cucsa.204890.1, Cucsa.185470.1, Cucsa.312830.1
  Glycerol-3-phosphate + Acyl-[acyl-carrier protein] <=> ACP + ACYL-SN-GLYCEROL-3P
  Glycerol-3-phosphate + Palmitoyl-CoA <=> CoA + 1-Palmitoylglycerol 3-phosphate
  Glycerol-3-phosphate + strcoa <=> CoA + 1-octadecanoyl-sn-glycerol 3-phosphate
1-acyl-sn-glycerol-3-phosphate acyltransferase (EC 2.3.1.51)
  genes: Cucsa.159690.1, Cucsa.143410.1, Cucsa.336840.1, Cucsa.232400.1, Cucsa.240230.1, Cucsa.232320.1, Cucsa.089260.1, Cucsa.274350.1, Cucsa.323310.1
  Acyl-[acyl-carrier protein] + ACYL-SN-GLYCEROL-3P <=> ACP + L-PHOSPHATIDATE
  Palmitoyl-CoA + 1-Palmitoylglycerol 3-phosphate <=> CoA + dipalmitoyl phosphatidate
Phosphatidate cytidylyltransferase (EC 2.7.7.41)
  genes: Cucsa.120610.1, Cucsa.044800.1, Cucsa.008070.1
  CTP + H+ + dipalmitoyl phosphatidate <=> PPi + CDP-1,2-dipalmitoylglycerol
  CTP + H+ + 1,2-(9Z-octadecenoyl)-sn-glycero-3-phosphate <=> PPi + CDP-1,2-dioctadecenoylglycerol
CDP-diacylglycerol--glycerol-3-phosphate 3-phosphatidyltransferase (EC 2.7.8.5)
  genes: Cucsa.165860.1
  Glycerol-3-phosphate + CDP-1,2-dipalmitoylglycerol <=> CMP + H+ + 1,2-dipalmitoyl-phosphatidylglycerol-phosphate
  Glycerol-3-phosphate + CDP-1-18:1(9Z)-2-16:0-glycerol <=> CMP + H+ + phosphatidylglycerophosphate (1-18:1(9Z), 2-16:1)

PlantSEED subsystem: CDP-diacylglycerol biosynthesis.
Class: Lipids
MetaCyc pathways covered: CDP-diacylglycerol biosynthesis I; CDP-diacylglycerol biosynthesis II